Organism: Durio zibethinus
Source: MapMan bin assignment (PLAZA 5.0)

Genes assigned to this bin (4):
Duzib205G1841, Duzib133G0594, Duzib068G0337, Duzib138G0660

MapMan bin: Lipid metabolism > lipid degradation > phospholipase activities > phospholipase D activities > phospholipase D (PLD-beta/gamma)
Identifier: 5.7.2.4.2
Parent bin: Lipid metabolism > lipid degradation > phospholipase activities > phospholipase D activities
